Organism: Phyllostachys edulis
Source: MapMan bin assignment (PLAZA 5.0)

Genes assigned to this bin (1):
- PH02Gene38301

MapMan bin: Nucleotide metabolism > pyrimidines > de novo biosynthesis > dihydroorotate dehydrogenase
Identifier: 6.2.1.4
Parent bin: Nucleotide metabolism > pyrimidines > de novo biosynthesis
